L-lysine degradation via saccharopine pathway in Chryseobacterium soldanellicola

Class: Amino-acid degradation. Proteins placed by automatic annotation (unreviewed entries).

Sub-pathway: glutaryl-CoA from L-lysine
Step 6 of 6: dihydrolipoyllysine-residue succinyltransferase (EC 2.3.1.61). Genes: SAMN05421664_3400 (A0A1H1G1U3)
  N(6)-[(R)-dihydrolipoyl]-L-lysyl-[protein] + succinyl-CoA = N(6)-[(R)-S(8)-succinyldihydrolipoyl]-L-lysyl-[protein] + CoA [RHEA:15213]
